Pathway: Teichoic acid biosynthesis - Brucella abortus 2308
KEGG pathway bmf00552
Organism: Brucella abortus 2308 (Prokaryotes > Bacteria > Alphaproteobacteria > Brucella)
Projected from a reference pathway through KEGG orthologs, so not all of it need apply to this organism.
Class: Metabolism > Glycan biosynthesis and metabolism

[Reactions]
- di-trans,poly-cis-Undecaprenyl diphosphate => di-trans,poly-cis-Undecaprenyl phosphate. di-trans,poly-cis-Undecaprenyl diphosphate + H2O <=> di-trans,poly-cis-Undecaprenyl phosphate + Orthophosphate (R05627, EC 3.6.1.27). Catalysed by undecaprenyl-diphosphatase: BAB2_1003.
